Gut microbiome atlas model msp_0699: Phenylalanine metabolism
Organism: unclassified Clostridiales 4 (metagenomic species pangenome msp_0699)
7 reactions.
The model file names no subsystems; reactions are grouped by the subsystem or pathway that their identifiers have in BiGG, VMH, KEGG or MetaCyc, so a group may be only a fragment of its pathway.

reaction | equation | compartment | EC | gene rule | PMID
L-Phenylalanine:2-oxoglutarate aminotransferase | 2-Oxoglutarate + L-Phenylalanine ⇌ L-Glutamate + Phenylpyruvate | cytosol | 2.6.1.1, 2.6.1.1, 2.6.1.9, 2.6.1.5, 2.6.1.57, 2.6.1.58, 2.6.1.9 | - | -
D-Phenylalanine:2-oxoglutarate aminotransferase | 2-Oxoglutarate + D-Phenylalanine ⇌ Phenylpyruvate + D-Glutamate | cytosol | 2.6.1.21 | - | -
Succinyl-CoA:acetyl-CoA C-acyltransferase | CoA + 3-Oxoadipyl-CoA → Acetyl-CoA + Succinyl-CoA | cytosol | 2.3.1.16, 2.3.1.174 | - | -
S-Adenosyl-L-methionine:caffeoyl-CoA 3-O-methyltransferase | S-Adenosyl-L-methionine + Caffeoyl-CoA → S-Adenosyl-homocysteine + H+ + Feruloyl-CoA | cytosol | 2.1.1.104 | - | -
Phenylglyoxylate:NAD+ oxidoreductase | NAD + CoA + Benzoylformate → NADH + CO2 + Benzoyl-CoA | cytosol | 1.2.1.58 | - | -
Phenylacetate:CoA ligase | ATP + CoA + PACT → PPi + AMP + Phenylacetyl-CoA | cytosol | 6.2.1.30 | - | -
(S)-3-hydroxyacyl-CoA:NAD+ oxidoreductase | NADH + H+ + 3-Oxoadipyl-CoA → NAD + (3S)-3-Hydroxyadipyl-CoA | cytosol | 1.1.1.35 | - | -